# Pentose and glucuronate interconversions - Mycobacterium basiliense
KEGG pathway mbai00040
Organism: Mycobacterium basiliense (Prokaryotes > Bacteria > Actinomycetota > Mycobacterium)
Projected from a reference pathway through KEGG orthologs, so not all of it need apply to this organism.
Class: Metabolism > Carbohydrate metabolism

## Reactions
  UDP-glucose <=> UDP-glucuronate. UDP-glucose + H2O + 2 NAD+ <=> UDP-glucuronate + 2 NADH + 2 H+ (R00286, EC 1.1.1.22). Catalysed by UDPglucose 6-dehydrogenase: ywqF (MB901379_00498).
  D-Xylulose <=> D-Xylulose 5-phosphate. ATP + D-Xylulose <=> ADP + D-Xylulose 5-phosphate (R01639, EC 2.7.1.17). Catalysed by xylulokinase: xylB_1 (MB901379_00926).
  D-Glucose 1-phosphate => UDP-glucose. UTP + D-Glucose 1-phosphate <=> Diphosphate + UDP-glucose (R00289, EC 2.7.7.9). Catalysed by UTP--glucose-1-phosphate uridylyltransferase: gtaB (MB901379_03958).
  D-Ribulose 5-phosphate <=> D-Xylulose 5-phosphate (R01529, EC 5.1.3.1). Catalysed by ribulose-phosphate 3-epimerase: rpe (MB901379_02047).
  D-Ribulose 1-phosphate <=> Glycerone phosphate + Glycolaldehyde (R12696, EC 4.1.2.17). Catalysed by L-fuculose-phosphate aldolase: fucA (MB901379_00924).
